Proteasome - Streptomyces ambofaciens
KEGG pathway samb03050
Organism: Streptomyces ambofaciens (Prokaryotes > Bacteria > Actinomycetota > Streptomyces)
Projected from a reference pathway through KEGG orthologs, so not all of it need apply to this organism.
Class: Genetic Information Processing > Folding, sorting and degradation

## Genes
* arc (SAM23877_1703): Proteasome-associated ATPase [K13527]
* prcA (SAM23877_1698): Proteasome subunit alpha [K03432; EC 3.4.25.1]
* prcB (SAM23877_1699): Proteasome subunit beta [K03433; EC 3.4.25.1]
